A KEGG organism pathway
Organism: Gordonia terrae (Prokaryotes > Bacteria > Actinomycetota > Gordonia)
Projected from a reference pathway through KEGG orthologs, so not all of it need apply to this organism.

## Reaction sequence 1
1. D-Glyceraldehyde 3-phosphate + Pyruvate <=> 1-Deoxy-D-xylulose 5-phosphate. Pyruvate + D-Glyceraldehyde 3-phosphate <=> 1-Deoxy-D-xylulose 5-phosphate + CO2 (R05636, EC 2.2.1.7). Catalysed by 1-deoxy-D-xylulose-5-phosphate synthase: BCM27_11640.
2. 1-Deoxy-D-xylulose 5-phosphate => 2-C-Methyl-D-erythritol 4-phosphate. 2-C-Methyl-D-erythritol 4-phosphate + NADP+ <=> 1-Deoxy-D-xylulose 5-phosphate + NADPH + H+ (R05688, EC 1.1.1.267). Catalysed by 1-deoxy-D-xylulose-5-phosphate reductoisomerase: BCM27_10980.
3. 2-C-Methyl-D-erythritol 4-phosphate => 4-(Cytidine 5'-diphospho)-2-C-methyl-D-erythritol. 2-C-Methyl-D-erythritol 4-phosphate + CTP <=> 4-(Cytidine 5'-diphospho)-2-C-methyl-D-erythritol + Diphosphate (R05633, EC 2.7.7.60). Catalysed by 2-C-methyl-D-erythritol 4-phosphate cytidylyltransferase: BCM27_05365.
4. 4-(Cytidine 5'-diphospho)-2-C-methyl-D-erythritol => 2-Phospho-4-(cytidine 5'-diphospho)-2-C-methyl-D-erythritol. 4-(Cytidine 5'-diphospho)-2-C-methyl-D-erythritol + ATP <=> 2-Phospho-4-(cytidine 5'-diphospho)-2-C-methyl-D-erythritol + ADP (R05634, EC 2.7.1.148). Catalysed by 4-diphosphocytidyl-2-C-methyl-D-erythritol kinase: BCM27_07880.
5. 2-Phospho-4-(cytidine 5'-diphospho)-2-C-methyl-D-erythritol => 2-C-Methyl-D-erythritol 2,4-cyclodiphosphate. 2-Phospho-4-(cytidine 5'-diphospho)-2-C-methyl-D-erythritol <=> 2-C-Methyl-D-erythritol 2,4-cyclodiphosphate + CMP (R05637, EC 4.6.1.12). Catalysed by 2-C-methyl-D-erythritol 2,4-cyclodiphosphate synthase: BCM27_05370.
6. 2-C-Methyl-D-erythritol 2,4-cyclodiphosphate => 1-Hydroxy-2-methyl-2-butenyl 4-diphosphate. 2-C-Methyl-D-erythritol 2,4-cyclodiphosphate + 2 Reduced ferredoxin <=> 1-Hydroxy-2-methyl-2-butenyl 4-diphosphate + H2O + 2 Oxidized ferredoxin (R08689, EC 1.17.7.1). Catalysed by (E)-4-hydroxy-3-methylbut-2-enyl-diphosphate synthase: BCM27_10990. Alternatively: 1-Hydroxy-2-methyl-2-butenyl 4-diphosphate + H2O + Oxidized flavodoxin <=> 2-C-Methyl-D-erythritol 2,4-cyclodiphosphate + Reduced flavodoxin (R10859, EC 1.17.7.3). Catalysed by (E)-4-hydroxy-3-methylbut-2-enyl-diphosphate synthase: BCM27_10990.
7. 1-Hydroxy-2-methyl-2-butenyl 4-diphosphate => Isopentenyl diphosphate. 1-Hydroxy-2-methyl-2-butenyl 4-diphosphate + 2 Reduced ferredoxin + 2 H+ <=> Isopentenyl diphosphate + 2 Oxidized ferredoxin + H2O (R05884, EC 1.17.7.4). Catalysed by 4-hydroxy-3-methylbut-2-en-1-yl diphosphate reductase: BCM27_08755.
8. Isopentenyl diphosphate <=> Dimethylallyl diphosphate (R01123, EC 5.3.3.2). Catalysed by isopentenyl-diphosphate Delta-isomerase: BCM27_23495.

## Reaction sequence 2
1. Dimethylallyl diphosphate + Isopentenyl diphosphate => Geranyl diphosphate. Dimethylallyl diphosphate + Isopentenyl diphosphate <=> Diphosphate + Geranyl diphosphate (R01658, EC 2.5.1.1). Catalysed by geranylgeranyl diphosphate synthase, type I: BCM27_15530, BCM27_23455.
2. Geranyl diphosphate + Isopentenyl diphosphate => trans,trans-Farnesyl diphosphate. Geranyl diphosphate + Isopentenyl diphosphate <=> Diphosphate + trans,trans-Farnesyl diphosphate (R02003, EC 2.5.1.10). Catalysed by geranylgeranyl diphosphate synthase, type I: BCM27_15530, BCM27_23455.
3. trans,trans-Farnesyl diphosphate + Isopentenyl diphosphate => Geranylgeranyl diphosphate. trans,trans-Farnesyl diphosphate + Isopentenyl diphosphate <=> Diphosphate + Geranylgeranyl diphosphate (R02061, EC 2.5.1.29). Catalysed by geranylgeranyl diphosphate synthase, type I: BCM27_15530, BCM27_23455.

## Further reactions
Acetyl-CoA <=> Acetoacetyl-CoA. 2 Acetyl-CoA <=> CoA + Acetoacetyl-CoA (R00238, EC 2.3.1.9). Catalysed by acetyl-CoA C-acetyltransferase: BCM27_04600, BCM27_04915, BCM27_07985, BCM27_08520, BCM27_10125, BCM27_17180, BCM27_17610, BCM27_17630, BCM27_17730, BCM27_18935, BCM27_20440, BCM27_21640, BCM27_22405, BCM27_22950, BCM27_23320.
Geranyl diphosphate + Isopentenyl diphosphate => 2-cis,6-trans-Farnesyl diphosphate. Geranyl diphosphate + Isopentenyl diphosphate <=> 2-cis,6-trans-Farnesyl diphosphate + Diphosphate (R08528, EC 2.5.1.68). Catalysed by short-chain Z-isoprenyl diphosphate synthase: BCM27_08640.
1-Hydroxy-2-methyl-2-butenyl 4-diphosphate => Dimethylallyl diphosphate. Dimethylallyl diphosphate + 2 Oxidized ferredoxin + H2O <=> 1-Hydroxy-2-methyl-2-butenyl 4-diphosphate + 2 Reduced ferredoxin + 2 H+ (R08210, EC 1.17.7.4). Catalysed by 4-hydroxy-3-methylbut-2-en-1-yl diphosphate reductase: BCM27_08755.
trans,trans-Farnesyl diphosphate => di-trans,poly-cis-Undecaprenyl diphosphate. trans,trans-Farnesyl diphosphate + 8 Isopentenyl diphosphate <=> di-trans,poly-cis-Undecaprenyl diphosphate + 8 Diphosphate (R06447, EC 2.5.1.31). Catalysed by undecaprenyl diphosphate synthase: BCM27_16140.

This pathway is Terpenoid backbone biosynthesis - Gordonia terrae.
KEGG pathway gta00900
Class: Metabolism > Metabolism of terpenoids and polyketides

Terpenoids, also known as isoprenoids, are a large class of natural products consisting of isoprene (C5) units. There are two biosynthetic pathways, the mevalonate pathway and the non-mevalonate pathway or the MEP/DOXP pathway, for the terpenoid building blocks: isopentenyl diphosphate (IPP) and dimethylallyl diphosphate (DMAPP). The action of prenyltransferases then generates higher-order building blocks: geranyl diphosphate (GPP), farsenyl diphosphate (FPP), and geranylgeranyl diphosphate (GGPP), which are the precursors of monoterpenoids (C10), sesquiterpenoids (C15), and diterpenoids (C20), respectively. Condensation of these building blocks gives rise to the precursors of sterols (C30) and carotenoids (C40). The MEP/DOXP pathway is absent in higher animals and fungi, but in green plants the MEP/DOXP and mevalonate pathways co-exist in separate cellular compartments. The MEP/DOXP pathway, operating in the plastids, is responsible for the formation of essential oil monoterpenes and linalyl acetate, some sesquiterpenes, diterpenes, and carotenoids and phytol. The mevalonate pathway, operating in the cytosol, gives rise to triterpenes, sterols, and most sesquiterpenes.

## Modules complete in this genome
C10-C20 isoprenoid biosynthesis, bacteria (M00364)
C10-C20 isoprenoid biosynthesis, archaea (M00365)
C5 isoprenoid biosynthesis, non-mevalonate pathway (M00096)
